2-deoxy-D-ribose 1-phosphate degradation in Choanephora cucurbitarum

Class: Carbohydrate degradation. Proteins placed by automatic annotation (unreviewed entries).

Sub-pathway: D-glyceraldehyde 3-phosphate and acetaldehyde from 2-deoxy-alpha-D-ribose 1-phosphate
Step 2 of 2: deoxyribose-phosphate aldolase (EC 4.1.2.4). Genes: deoC (A0J61_04602, A0A1C7NEI2)
  2-deoxy-D-ribose 5-phosphate = D-glyceraldehyde 3-phosphate + acetaldehyde [RHEA:12821]
